Organism: Sphingobacterium paludis. Proteins placed by automatic annotation (unreviewed entries).

Sub-pathway: L-histidine from 5-phospho-alpha-D-ribose 1-diphosphate
Step 1 of 9: ATP phosphoribosyltransferase (EC 2.4.2.17). Genes: hisG (B0I21_107149, A0A4R7CVE6)
  1-(5-phospho-beta-D-ribosyl)-ATP + diphosphate = 5-phospho-alpha-D-ribose 1-diphosphate + ATP [RHEA:18473]
Step 3 of 9: phosphoribosyl-AMP cyclohydrolase (EC 3.5.4.19); phosphoribosyl-ATP diphosphatase (EC 3.6.1.31). Genes: hisI (B0I21_10278, A0A4R7D5X1)
  1-(5-phospho-beta-D-ribosyl)-5'-AMP + H2O = 1-(5-phospho-beta-D-ribosyl)-5-[(5-phospho-beta-D-ribosylamino)methylideneamino]imidazole-4-carboxamide [RHEA:20049]
  1-(5-phospho-beta-D-ribosyl)-ATP + H2O = 1-(5-phospho-beta-D-ribosyl)-5'-AMP + diphosphate + H(+) [RHEA:22828]
Step 4 of 9: 1-(5-phosphoribosyl)-5-[(5-phosphoribosylamino)methylideneamino]imidazole-4-carboxamide isomerase (EC 5.3.1.16). Genes: hisA (B0I21_10276, A0A4R7D4G7)
  1-(5-phospho-beta-D-ribosyl)-5-[(5-phospho-beta-D-ribosylamino)methylideneamino]imidazole-4-carboxamide = 5-[(5-phospho-1-deoxy-D-ribulos-1-ylimino)methylamino]-1-(5-phospho-beta-D-ribosyl)imidazole-4-carboxamide [RHEA:15469]
Step 5 of 9: imidazole glycerol-phosphate synthase (EC 4.3.2.10). Genes: hisF (B0I21_10277, A0A4R7D6E2)
  5-[(5-phospho-1-deoxy-D-ribulos-1-ylimino)methylamino]-1-(5-phospho-beta-D-ribosyl)imidazole-4-carboxamide + L-glutamine = D-erythro-1-(imidazol-4-yl)glycerol 3-phosphate + 5-amino-1-(5-phospho-beta-D-ribosyl)imidazole-4-carboxamide + L-glutamate + H(+) [RHEA:24793]
Step 5 of 9: imidazole glycerol-phosphate synthase (EC 4.3.2.10); glutaminase (EC 3.5.1.2). Genes: hisH (B0I21_10275, A0A4R7D3X5)
  5-[(5-phospho-1-deoxy-D-ribulos-1-ylimino)methylamino]-1-(5-phospho-beta-D-ribosyl)imidazole-4-carboxamide + L-glutamine = D-erythro-1-(imidazol-4-yl)glycerol 3-phosphate + 5-amino-1-(5-phospho-beta-D-ribosyl)imidazole-4-carboxamide + L-glutamate + H(+) [RHEA:24793]
  L-glutamine + H2O = L-glutamate + NH4(+) [RHEA:15889]
Step 6 of 9: imidazoleglycerol-phosphate dehydratase (EC 4.2.1.19); histidinol-phosphatase (EC 3.1.3.15). Genes: hisB (B0I21_10274, A0A4V3E293)
  D-erythro-1-(imidazol-4-yl)glycerol 3-phosphate = 3-(imidazol-4-yl)-2-oxopropyl phosphate + H2O [RHEA:11040]
  L-histidinol phosphate + H2O = L-histidinol + phosphate [RHEA:14465]
Step 7 of 9: histidinol-phosphate transaminase (EC 2.6.1.9). Genes: hisC (B0I21_10273, A0A4R7D5C2)
  L-histidinol phosphate + 2-oxoglutarate = 3-(imidazol-4-yl)-2-oxopropyl phosphate + L-glutamate [RHEA:23744]
Step 9 of 9: histidinol dehydrogenase (EC 1.1.1.23). Genes: hisD (B0I21_107150, A0A4R7CTQ2)
  L-histidinol + 2 NAD(+) + H2O = L-histidine + 2 NADH + 3 H(+) [RHEA:20641]

Pathway: L-histidine biosynthesis (amino-acid biosynthesis) in Sphingobacterium paludis.
